A KEGG organism pathway
Organism: Cebidichthys violaceus (monkeyface prickleback) (Eukaryotes > Animals > Fishes > other Teleostei)
Derived from the reference map by orthology, which does not show that the pathway is active here.

## Genes
- skp1 (137888366): S-phase kinase-associated protein 1 [K03094]
- csnk2b (137872826): casein kinase II subunit beta [K03115]
- 137890840: casein kinase II subunit beta [K03115]
- max (137880428): Max protein [K04453]
- 137878276: histone lysine acetyltransferase CREBBP-like isoform X1 [K04498; EC 2.3.1.48]
- ep300b (137878448): (RefSeq) histone acetyltransferase p300 isoform X1 [K04498; EC 2.3.1.48]
- crebbpa (137885394): (RefSeq) CREB-binding protein isoform X1 [K04498; EC 2.3.1.48]
- tfdp1a (137868289): transcription factor Dp-1 [K04683]
- 137880372: probable histone deacetylase 1-B isoform X1 [K06067; EC 3.5.1.98]
- hdac1 (137888009): (RefSeq) histone deacetylase 1 [K06067; EC 3.5.1.98]
- ube2d4 (137867010): (RefSeq) ubiquitin-conjugating enzyme E2 D4 [K06689; EC 2.3.2.23]
- 137870073: ubiquitin-conjugating enzyme E2-17 kDa-like [K06689; EC 2.3.2.23]
- ube2d2 (137875239): (RefSeq) ubiquitin-conjugating enzyme E2 D2 [K06689; EC 2.3.2.23]
- 137877652: ubiquitin-conjugating enzyme E2 D2-like isoform X1 [K06689; EC 2.3.2.23]
- 137879405: ubiquitin-conjugating enzyme E2 2-like [K06689; EC 2.3.2.23]
- yy1b (137871249): transcription factor YY [K09201]
- yy1a (137884504): transcription factor YY [K09201]
- 137884016: forkhead box protein K [K09404]
- foxk1 (137892348): forkhead box protein K [K09404]
- 137875363: UDP-N-acetylglucosamine--peptide N-acetylglucosaminyltransferase 110 kDa subunit isoform X1 [K09667; EC 2.4.1.255]
- kdm2ba (137867185): (RefSeq) lysine (K)-specific demethylase 2Ba isoform X1 [K10276; EC 1.14.11.27]
- kdm2bb (137869041): (RefSeq) lysine (K)-specific demethylase 2Bb isoform X1 [K10276; EC 1.14.11.27]
- kdm2ab (137875538): (RefSeq) lysine-specific demethylase 2A [K10276; EC 1.14.11.27]
- kdm2aa (137884695): (RefSeq) lysine (K)-specific demethylase 2Aa isoform X1 [K10276; EC 1.14.11.27]
- 137891978: E3 ubiquitin-protein ligase RING2-A-like [K10695; EC 2.3.2.27]
- rnf2 (137892516): (RefSeq) E3 ubiquitin-protein ligase RING2 isoform X1 [K10695; EC 2.3.2.27]
- ezh2 (137872017): (RefSeq) histone-lysine N-methyltransferase EZH2 isoform X1 [K11430; EC 2.1.1.356]
- cbx4 (137878496): E3 SUMO-protein ligase CBX4 [K11452; EC 2.3.2.-]
- 137890572: E3 SUMO-protein ligase CBX4 [K11452; EC 2.3.2.-]
- cbx7a (137878327): chromobox protein 7 [K11454]
- cbx8a (137878674): chromobox protein 8 [K11455]
- cbx8b (137890577): chromobox protein 8 [K11455]
- 137872936: polyhomeotic-like protein 1 [K11456]
- phc1 (137891392): polyhomeotic-like protein 1 [K11456]
- phc2b (137868554): polyhomeotic-like protein 2 [K11457]
- 137889723: polyhomeotic-like protein 2 [K11457]
- phc3b (137872015): polyhomeotic-like protein 3 isoform X1 [K11458]
- bmi1a (137871795): polycomb group RING finger protein 4 [K11459]
- 137891452: polycomb protein SCMH1 [K11461]
- eed (137879159): polycomb protein EED [K11462]
- 137884059: polycomb protein SUZ12 [K11463]
- suz12b (137885088): polycomb protein SUZ12 [K11463]
- 137883830: sex comb on midleg-like protein 2 [K11465]
- scml2 (137887813): sex comb on midleg-like protein 2 [K11465]
- phf1 (137866358): PHD finger protein 1 [K11467]
- yaf2 (137877103): YY1-associated factor 2 [K11468]
- 137881755: YY1-associated factor 2 [K11468]
- pcgf6 (137885237): polycomb group RING finger protein 6 [K11470]
- asxl2 (137880337): additional sex combs-like protein [K11471]
- asxl1 (137889174): additional sex combs-like protein [K11471]
- jarid2b (137886186): protein Jumonji [K11478]
- aurkb (137876000): (RefSeq) aurora kinase B [K11479; EC 2.7.11.1]
- mtf2 (137866012): metal regulatory transcription factor 2 [K11485]
- phf19 (137867026): PHD finger protein 19 [K11486]
- 137875118: polycomb group RING finger protein 3 [K11488]
- pcgf5b (137888457): polycomb group RING finger protein 5 [K11489]
- cbx3a (137872668): chromobox protein 3 [K11586]
- cbx3b (137891537): chromobox protein 3 [K11586]
- dcaf7 (137878121): DDB1- and CUL4-associated factor 7 [K11805]
- usp16 (137875338): (RefSeq) ubiquitin carboxyl-terminal hydrolase 16 [K11844; EC 3.4.19.12]
- usp45 (137887200): (RefSeq) ubiquitin carboxyl-terminal hydrolase 45 isoform X1 [K11844; EC 3.4.19.12]
- tex10 (137891487): pre-rRNA-processing protein IPI1 [K14827]
- wdr5 (137868914): COMPASS component SWD3 [K14963]
- hcfc1a (137879344): host cell factor 1 [K14966]
- ezh1 (137878353): (RefSeq) histone-lysine N-methyltransferase EZH1 isoform X1 [K17451; EC 2.1.1.356]
- auts2a (137880068): autism susceptibility gene 2 protein [K23214]
- mbd5 (137878930): methyl-CpG-binding domain protein 5 [K23219]
- magl (137871256): MAX gene-associated protein [K23399]
- mgaa (137892210): MAX gene-associated protein [K23399]
- fbrsl1 (137867028): fibrosin-1-like protein [K26254]
- lcor (137867911): ligand-dependent corepressor [K26260]
- mbd6 (137889397): methyl-CpG-binding domain protein 6 [K26585]

This pathway is Polycomb repressive complex - Cebidichthys violaceus (monkeyface prickleback).
KEGG pathway cve03083
Class: Genetic Information Processing > Chromosome
